One subsystem of EMBL GEMs Pseudoalteromonas piscicida DE2 B, a genome-scale metabolic model of Pseudoalteromonas piscicida DE2 B: 3 reactions and 3 genes.
The model file names no subsystems; reactions are grouped by the subsystem or pathway that their identifiers have in BiGG, VMH, KEGG or MetaCyc, so a group may be only a fragment of its pathway.

1. Adenylate kinase
   CMP + CTP <=> 2 CDP  (cytosol)
   Genes: adk

2. Adenylate kinase
   CTP + DCMP <=> CDP + DCDP  (cytosol)
   Genes: adk

3. Sulfate adenylyltransferase, EC 2.7.7.4
   ATP + H+ + Sulfate => Adenosine 5'-phosphosulfate + Diphosphate  (cytosol)
   Genes: cysD and WP_088529666.1

Genes: adk, cysD, WP_088529666.1

Subsystem: Nucleotides